glysoja_002546 targets
Glycine soja, PlantRegMap

Method: promoter motif matches that lie in conserved elements or pass the FunTFBS conservation filter

Targets with a functional binding site (FunTFBS) (45):
glysoja_002964, glysoja_005767, glysoja_007569, glysoja_008236, glysoja_008244, glysoja_008677, glysoja_009154, glysoja_009206, glysoja_009977, glysoja_010220, glysoja_010523, glysoja_011194, glysoja_011216, glysoja_011672, glysoja_012919, glysoja_014761, glysoja_021077, glysoja_021131, glysoja_022399, glysoja_022446, glysoja_023412, glysoja_024719, glysoja_024803, glysoja_025137, glysoja_025291,
glysoja_026681, glysoja_027499, glysoja_028612, glysoja_029227, glysoja_030236, glysoja_032848, glysoja_033231, glysoja_034536, glysoja_037690, glysoja_037767, glysoja_037859, glysoja_038392, glysoja_038479, glysoja_039217, glysoja_039239, glysoja_041470, glysoja_042016, glysoja_042322, glysoja_045144, glysoja_050175

Targets with a motif in a conserved element (491):
glysoja_011799, glysoja_003007, glysoja_001084, glysoja_037860, glysoja_003849, glysoja_028949, glysoja_017842, glysoja_004768, glysoja_020459, glysoja_023052, glysoja_044743, glysoja_001500, glysoja_047898, glysoja_008039, glysoja_022360, glysoja_009557, glysoja_017064, glysoja_005771, glysoja_026471, glysoja_039269, glysoja_027799, glysoja_018190, glysoja_001350, glysoja_014791, glysoja_011656,
glysoja_031876, glysoja_017077, glysoja_011524, glysoja_046555, glysoja_015964, glysoja_018800, glysoja_009158, glysoja_035174, glysoja_023265, glysoja_001666, glysoja_012001, glysoja_021185, glysoja_025607, glysoja_034805, glysoja_005999, glysoja_015641, glysoja_034806, glysoja_031132, glysoja_016428, glysoja_001394, glysoja_005264, glysoja_020957, glysoja_030697, glysoja_028721, glysoja_037166,
glysoja_015688, glysoja_015208, glysoja_036996, glysoja_031883, glysoja_019597, glysoja_018026, glysoja_010926, glysoja_006805, glysoja_008013, glysoja_011098, glysoja_028491, glysoja_015619, glysoja_007882, glysoja_013703, glysoja_000520, glysoja_015994, glysoja_046944, glysoja_012793, glysoja_015813, glysoja_048691, glysoja_033400, glysoja_019011, glysoja_019531, glysoja_006846, glysoja_002293,
glysoja_021246, glysoja_023274, glysoja_021864, glysoja_036857, glysoja_022773, glysoja_041685, glysoja_042254, glysoja_032514, glysoja_021144, glysoja_037657, glysoja_043090, glysoja_018111, glysoja_013833, glysoja_020370, glysoja_034330, glysoja_028519, glysoja_036656, glysoja_045112, glysoja_014154, glysoja_048265, glysoja_025053, glysoja_011479, glysoja_038059, glysoja_012181, glysoja_009246,
glysoja_011702, glysoja_036395, glysoja_037545, glysoja_012425, glysoja_031895, glysoja_024557, glysoja_004901, glysoja_040056, glysoja_019986, glysoja_033016, glysoja_005514, glysoja_028520, glysoja_026024, glysoja_029479, glysoja_045555, glysoja_041403, glysoja_024710, glysoja_004529, glysoja_033565, glysoja_029256, glysoja_014875, glysoja_040238, glysoja_003963, glysoja_014482, glysoja_044618,
glysoja_018263, glysoja_027778, glysoja_026328, glysoja_032807, glysoja_045250, glysoja_004824, glysoja_044454, glysoja_001066, glysoja_025260, glysoja_027796, glysoja_012008, glysoja_047936, glysoja_010392, glysoja_003080, glysoja_018303, glysoja_025378, glysoja_030337, glysoja_014036, glysoja_040521, glysoja_034773, glysoja_048029, glysoja_021287, glysoja_028222, glysoja_021304, glysoja_028578,
glysoja_006151, glysoja_038214, glysoja_007035, glysoja_012649, glysoja_026966, glysoja_014108, glysoja_011056, glysoja_003645, glysoja_035347, glysoja_003973, glysoja_039830, glysoja_046559, glysoja_030087, glysoja_043068, glysoja_011578, glysoja_005546, glysoja_019806, glysoja_014401, glysoja_020401, glysoja_001840, glysoja_010160, glysoja_015031, glysoja_011060, glysoja_024699, glysoja_001707,
glysoja_045238, glysoja_009090, glysoja_034901, glysoja_046767, glysoja_020303, glysoja_037643, glysoja_033337, glysoja_015989, glysoja_028986, glysoja_030554, glysoja_037031, glysoja_021681, glysoja_033289, glysoja_020793, glysoja_012552, glysoja_019908, glysoja_021019, glysoja_013254, glysoja_037396, glysoja_024381, glysoja_013559, glysoja_030027, glysoja_003892, glysoja_034194, glysoja_040641,
glysoja_006097, glysoja_001294, glysoja_020068, glysoja_021808, glysoja_030566, glysoja_028586, glysoja_006153, glysoja_023104, glysoja_011293, glysoja_041159, glysoja_034016, glysoja_002365, glysoja_027125, glysoja_028923, glysoja_001975, glysoja_011759, glysoja_029627, glysoja_020308, glysoja_042120, glysoja_003495, glysoja_044967, glysoja_004798, glysoja_011871, glysoja_009601, glysoja_015161,
glysoja_016841, glysoja_030558, glysoja_023847, glysoja_000471, glysoja_003554, glysoja_015858, glysoja_015263, glysoja_031689, glysoja_010906, glysoja_042325, glysoja_017423, glysoja_013483, glysoja_025955, glysoja_032021, glysoja_032302, glysoja_001025, glysoja_004896, glysoja_013378, glysoja_006760, glysoja_013444, glysoja_009583, glysoja_018852, glysoja_039013, glysoja_010355, glysoja_012845,
glysoja_015409, glysoja_028134, glysoja_023345, glysoja_013424, glysoja_044737, glysoja_026348, glysoja_023796, glysoja_026258, glysoja_037656, glysoja_038734, glysoja_035463, glysoja_014304, glysoja_013830, glysoja_037558, glysoja_026296, glysoja_016374, glysoja_021371, glysoja_021303, glysoja_023607, glysoja_034656, glysoja_012422, glysoja_021787, glysoja_011320, glysoja_015785, glysoja_033833,
glysoja_037723, glysoja_028767, glysoja_007837, glysoja_010602, glysoja_030190, glysoja_003329, glysoja_008226, glysoja_049653, glysoja_029883, glysoja_024077, glysoja_012524, glysoja_003311, glysoja_030546, glysoja_029070, glysoja_030718, glysoja_021179, glysoja_019672, glysoja_029353, glysoja_040637, glysoja_006618, glysoja_029246, glysoja_028317, glysoja_022397, glysoja_049288, glysoja_039997,
glysoja_021840, glysoja_045714, glysoja_029121, glysoja_006617, glysoja_006886, glysoja_004967, glysoja_024518, glysoja_014530, glysoja_025094, glysoja_019208, glysoja_045687, glysoja_014424, glysoja_002643, glysoja_000931, glysoja_041447, glysoja_016538, glysoja_047597, glysoja_008166, glysoja_001724, glysoja_015978, glysoja_035383, glysoja_020223, glysoja_009502, glysoja_008660, glysoja_004148,
glysoja_028629, glysoja_040498, glysoja_016523, glysoja_020130, glysoja_017070, glysoja_028110, glysoja_047628, glysoja_000854, glysoja_027765, glysoja_031847, glysoja_002809, glysoja_035933, glysoja_024181, glysoja_010525, glysoja_010723, glysoja_023965, glysoja_040261, glysoja_002653, glysoja_041608, glysoja_027468, glysoja_030185, glysoja_027818, glysoja_004337, glysoja_012385, glysoja_034956,
glysoja_025151, glysoja_027391, glysoja_028959, glysoja_021799, glysoja_045645, glysoja_017770, glysoja_012664, glysoja_012416, glysoja_014454, glysoja_046706, glysoja_022614, glysoja_008844, glysoja_006939, glysoja_048095, glysoja_046840, glysoja_029389, glysoja_023797, glysoja_018079, glysoja_022608, glysoja_029616, glysoja_020719, glysoja_022492, glysoja_023035, glysoja_026906, glysoja_010086,
glysoja_036610, glysoja_036344, glysoja_030914, glysoja_005623, glysoja_017533, glysoja_042308, glysoja_001318, glysoja_022302, glysoja_016046, glysoja_029293, glysoja_006941, glysoja_003482, glysoja_014627, glysoja_048900, glysoja_011770, glysoja_034727, glysoja_036120, glysoja_028787, glysoja_032026, glysoja_001311, glysoja_028389, glysoja_009245, glysoja_033481, glysoja_029938, glysoja_020399,
glysoja_015410, glysoja_047476, glysoja_035110, glysoja_046551, glysoja_036322, glysoja_033047, glysoja_043515, glysoja_001201, glysoja_007456, glysoja_003211, glysoja_001715, glysoja_007951, glysoja_003942, glysoja_007593, glysoja_045802, glysoja_019510, glysoja_030805, glysoja_016833, glysoja_014120, glysoja_030907, glysoja_028345, glysoja_024697, glysoja_033414, glysoja_026075, glysoja_042249,
glysoja_043435, glysoja_001428, glysoja_029399, glysoja_023854, glysoja_006180, glysoja_001028, glysoja_046017, glysoja_005970, glysoja_016025, glysoja_032901, glysoja_024086, glysoja_009459, glysoja_015074, glysoja_031025, glysoja_028115, glysoja_034132, glysoja_007838, glysoja_043364, glysoja_009309, glysoja_008352, glysoja_035456, glysoja_003388, glysoja_008439, glysoja_017429, glysoja_014456,
glysoja_006204, glysoja_042472, glysoja_049499, glysoja_030855, glysoja_018652, glysoja_020216, glysoja_016879, glysoja_004043, glysoja_035290, glysoja_022724, glysoja_040452, glysoja_047097, glysoja_016577, glysoja_024945, glysoja_018173, glysoja_016740, glysoja_037013, glysoja_014245, glysoja_002761, glysoja_026757, glysoja_029280, glysoja_033987, glysoja_014938, glysoja_046002, glysoja_020417,
glysoja_037397, glysoja_033553, glysoja_018850, glysoja_017764, glysoja_030882, glysoja_002060, glysoja_046598, glysoja_045803, glysoja_026826, glysoja_035549, glysoja_023427, glysoja_005898, glysoja_040149, glysoja_027884, glysoja_024217, glysoja_029653
